Murein Recycling in Arthrobacter cupressi CGMCC 1 10783
Subsystem of EMBL GEMs Arthrobacter cupressi CGMCC 1 10783, a genome-scale metabolic model of Arthrobacter cupressi CGMCC 1 10783. It holds 20 reactions and 7 genes.
The model file names no subsystems; reactions are grouped by the subsystem or pathway that their identifiers have in BiGG, VMH, KEGG or MetaCyc, so a group may be only a fragment of its pathway.

reaction | equation | compartment | EC | gene rule | PMID
MDDEP3pp: Murein D,D-endopeptidase (murein5px4p) (periplasm) | H2O + Two disacharide linked murein units, pentapeptide crosslinked tetrapeptide (A2pm->D-ala) (middle of chain) → Two linked disacharide pentapeptide and tetrapeptide murein units (uncrosslinked, middle of chain) | periplasm | - | WP_084111023.1 | -
MDDEP4pp: Murein D,D-endopeptidase (murein4px4px4p) (periplasm) | H2O + Three disacharide linked murein units (tetrapeptide crosslinked tetrapeptide (A2pm->D-ala) & tetrapeptide corsslinked tetrapeptide (A2pm->D-ala)) (middle of chain) → Three disacharide linked murein units (tetrapeptide crosslinked tetrapeptide (A2pm->D-ala), one uncrosslinked tetrapaptide) (middle of chain) | periplasm | - | WP_084111023.1 | -
MLTGY4pp: Murein lytic transglycosylase (murein4px4p4p) (periplasm) | Three disacharide linked murein units (tetrapeptide crosslinked tetrapeptide (A2pm->D-ala), one uncrosslinked tetrapaptide) (middle of chain) → N-Acetyl-D-glucosamine(anhydrous)N-Acetylmuramyl-tetrapeptide + Two disacharide linked murein units, tetrapeptide corsslinked tetrapeptide (A2pm->D-ala) (middle of chain) | periplasm | - | WP_074590524.1 | -
AGM4Pt2pp: GlcNAc-anhMurNAc tetrapeptide transport in via proton symport (periplasm) | N-Acetyl-D-glucosamine(anhydrous)N-Acetylmuramyl-tetrapeptide [periplasm] + H+ [periplasm] → N-Acetyl-D-glucosamine(anhydrous)N-Acetylmuramyl-tetrapeptide [cytosol] + H+ [cytosol] | several | - | - | -
AGM4PA: N-Acetyl-D-glucosamine(anhydrous)N-Acetylmuramyl-tetrapeptide amidase | N-Acetyl-D-glucosamine(anhydrous)N-Acetylmuramyl-tetrapeptide + H2O → L-alanine-D-glutamate-meso-2,6-diaminoheptanedioate-D-alanine + N-Acetyl-D-glucosamine(anhydrous)N-Acetylmuramic acid | cytosol | - | WP_074585963.1 | -
4PCP: Tetrapeptide L,D-carboxypeptidase | L-alanine-D-glutamate-meso-2,6-diaminoheptanedioate-D-alanine + H2O → L-alanine-D-glutamate-meso-2,6-diaminoheptanedioate + D-Alanine | cytosol | - | - | -
UM3PL: UDP-N-acetylmuramate:L-alanyl-gamma-D-glutamyl-meso-diaminopimelate ligase | L-alanine-D-glutamate-meso-2,6-diaminoheptanedioate + ATP + UDP-N-acetylmuramate → ADP + H+ + Phosphate + UDP-N-acetylmuramoyl-L-alanyl-D-gamma-glutamyl-meso-2,6-diaminopimelate | cytosol | - | - | -
AGMH: N-Acetyl-D-glucosamine(anhydrous)N-Acetylmuramyl beta -1,4-N-acetylglucosaminidase | N-Acetyl-D-glucosamine(anhydrous)N-Acetylmuramic acid + H2O → N-Acetyl-D-glucosamine + 1,6-anhydrous-N-Acetylmuramate | cytosol | - | WP_074588251.1 or WP_084110898.1 | -
ACGAMK: N-acetylglucosamine kinase | N-Acetyl-D-glucosamine + ATP → N-Acetyl-D-glucosamine 6-phosphate + ADP + H+ | cytosol | 2.7.1.59 | - | -
ANHMK: 1,6-anhydrous-N-Acetylmuramate kinase | 1,6-anhydrous-N-Acetylmuramate + ATP + H2O → N-acetylmuramate 6-phosphate + ADP + H+ | cytosol | - | - | -
AGM4PH: N-Acetyl-D-glucosamine(anhydrous)N-Acetylmuramyl-tetrapeptide beta -1,4-N-acetylglucosaminidase | N-Acetyl-D-glucosamine(anhydrous)N-Acetylmuramyl-tetrapeptide + H2O → N-Acetyl-D-glucosamine + 1,6-anhydrous-N-Acetylmuramyl-tetrapeptide | cytosol | - | WP_074588251.1 or WP_084110898.1 | -
AM4PA: Anhydrous-N-Acetylmuramyl-tetrapeptide amidase | 1,6-anhydrous-N-Acetylmuramyl-tetrapeptide + H2O → L-alanine-D-glutamate-meso-2,6-diaminoheptanedioate-D-alanine + 1,6-anhydrous-N-Acetylmuramate | cytosol | - | WP_074585963.1 | -
MDDEP1pp: Murein D,D-endopeptidase (murein4px4p) (periplasm) | H2O + Two disacharide linked murein units, tetrapeptide corsslinked tetrapeptide (A2pm->D-ala) (middle of chain) → Two linked disacharide tetrapeptide murein units (uncrosslinked, middle of chain) | periplasm | - | WP_084111023.1 | -
MLTGY1pp: Murein lytic transglycosylase (murein4p4p) (periplasm) | Two linked disacharide tetrapeptide murein units (uncrosslinked, middle of chain) → 2 N-Acetyl-D-glucosamine(anhydrous)N-Acetylmuramyl-tetrapeptide | periplasm | - | WP_074590524.1 | -
MLDEP2pp: Murein L,D-endopeptidase (murein5px3p) (periplasm) | H2O + Two disacharide linked murein units, pentapeptide corsslinked tripeptide (A2pm->A2pm) (middle of chain) → Two linked disacharide pentapeptide and tripeptide murein units (uncrosslinked, middle of chain) | periplasm | - | WP_074586019.1 or WP_074589168.1 | -
MLTGY2pp: Murein lytic transglycosylase (murein4p3p) (periplasm) | Two linked disacharide tetrapeptide and tripeptide murein units (uncrosslinked, middle of chain) → N-Acetyl-D-glucosamine(anhydrous)N-Acetylmuramyl-tripeptide + N-Acetyl-D-glucosamine(anhydrous)N-Acetylmuramyl-tetrapeptide | periplasm | - | WP_074590524.1 | -
AGM3Pt2pp: GlcNAc-anhMurNAc tripeptide transport in via proton symport (periplasm) | N-Acetyl-D-glucosamine(anhydrous)N-Acetylmuramyl-tripeptide [periplasm] + H+ [periplasm] → N-Acetyl-D-glucosamine(anhydrous)N-Acetylmuramyl-tripeptide [cytosol] + H+ [cytosol] | several | - | - | -
AGM3PA: N-Acetyl-D-glucosamine(anhydrous)N-Acetylmuramyl-tripeptide amidase | N-Acetyl-D-glucosamine(anhydrous)N-Acetylmuramyl-tripeptide + H2O → L-alanine-D-glutamate-meso-2,6-diaminoheptanedioate + N-Acetyl-D-glucosamine(anhydrous)N-Acetylmuramic acid | cytosol | - | WP_074585963.1 | -
AGM3PH: N-Acetyl-D-glucosamine(anhydrous)N-Acetylmuramyl-tripeptide beta -1,4-N-acetylglucosaminidase | N-Acetyl-D-glucosamine(anhydrous)N-Acetylmuramyl-tripeptide + H2O → N-Acetyl-D-glucosamine + 1,6-anhydrous-N-Acetylmuramyl-tripeptide | cytosol | - | WP_074588251.1 or WP_084110898.1 | -
AM3PA: Anhydrous-N-Acetylmuramyl-tripeptide amidase | 1,6-anhydrous-N-Acetylmuramyl-tripeptide + H2O → L-alanine-D-glutamate-meso-2,6-diaminoheptanedioate + 1,6-anhydrous-N-Acetylmuramate | cytosol | - | WP_074585963.1 | -

Genes: WP_074585963.1, WP_074588251.1, WP_084110898.1, WP_084111023.1, WP_074586019.1, WP_074589168.1, WP_074590524.1